Pathway: Chlorocyclohexane and chlorobenzene degradation - Collimonas fungivorans
KEGG pathway cfu00361
Organism: Collimonas fungivorans (Prokaryotes > Bacteria > Betaproteobacteria > Collimonas)
Derived from the reference map by orthology, which does not show that the pathway is active here.
Class: Metabolism > Xenobiotics biodegradation and metabolism

Reactions
- 2,5-Dichloro-carboxymethylenebut-2-en-4-olide => 2,5-Dichloro-4-oxohex-2-enedioate. 2,5-Dichloro-carboxymethylenebut-2-en-4-olide + H2O <=> 2,5-Dichloro-4-oxohex-2-enedioate (R06835, EC 3.1.1.45). Catalysed by carboxymethylenebutenolidase: CFU_0727, CFU_0260.
- Chloroacetic acid => Glycolate. Chloroacetic acid + H2O <=> Glycolate + Hydrochloric acid (R05287, EC 3.8.1.2). Catalysed by 2-haloacid dehalogenase: hadL (CFU_0318), dhlB (CFU_1835), CFU_3630, CFU_1630.
- cis-2-Chloro-4-carboxymethylenebut-2-en-1,4-olide => 2-Chloromaleylacetate. cis-2-Chloro-4-carboxymethylenebut-2-en-1,4-olide + H2O <=> 2-Chloromaleylacetate (R05511, EC 3.1.1.45). Catalysed by carboxymethylenebutenolidase: CFU_0727, CFU_0260.
- trans-4-Carboxymethylenebut-2-en-4-olide => 2-Maleylacetate. trans-4-Carboxymethylenebut-2-en-4-olide + H2O <=> 2-Maleylacetate (R06838, EC 3.1.1.45). Catalysed by carboxymethylenebutenolidase: CFU_0727, CFU_0260.
- cis-4-Carboxymethylenebut-2-en-4-olide => 2-Maleylacetate. cis-4-Carboxymethylenebut-2-en-4-olide + H2O <=> 2-Maleylacetate (R03893, EC 3.1.1.45). Catalysed by carboxymethylenebutenolidase: CFU_0727, CFU_0260.
- Protoanemonin => cis-Acetylacrylate. Protoanemonin + H2O <=> cis-Acetylacrylate (R05510, EC 3.1.1.45). Catalysed by carboxymethylenebutenolidase: CFU_0727, CFU_0260.
- 2,3,5-Trichlorodienelactone => 2,3,5-Trichloromaleylacetate. 2,3,5-Trichlorodienelactone + H2O <=> 2,3,5-Trichloromaleylacetate (R09136, EC 3.1.1.45). Catalysed by carboxymethylenebutenolidase: CFU_0727, CFU_0260.
